Alpha-ribazole biosynthesis in Phaeodactylum tricornutum CCAP 1055/1

Class: Nucleoside biosynthesis. Proteins placed by automatic annotation (unreviewed entries).

Sub-pathway: alpha-ribazole from 5,6-dimethylbenzimidazole
Step 1 of 2: nicotinate-nucleotide--dimethylbenzimidazole phosphoribosyltransferase (EC 2.4.2.21). Genes: PHATRDRAFT_16445 (B7GCW5)
  5,6-dimethylbenzimidazole + nicotinate beta-D-ribonucleotide = alpha-ribazole 5'-phosphate + nicotinate + H(+) [RHEA:11196]
